A KEGG organism pathway
Organism: Thauera aminoaromatica (Prokaryotes > Bacteria > Betaproteobacteria > Thauera)
Projected from a reference pathway through KEGG orthologs, so not all of it need apply to this organism.

Reactions:
D-Glucose 1-phosphate => dTDP-glucose. dTTP + D-Glucose 1-phosphate <=> Diphosphate + dTDP-glucose (R02328, EC 2.7.7.24). Catalysed by glucose-1-phosphate thymidylyltransferase: Tmz1t_3810.
dTDP-glucose => dTDP-4-oxo-6-deoxy-D-glucose. dTDP-glucose <=> dTDP-4-oxo-6-deoxy-D-glucose + H2O (R06513, EC 4.2.1.46). Catalysed by dTDP-glucose 4,6-dehydratase: Tmz1t_2139.

The pathway described above: Acarbose and validamycin biosynthesis - Thauera aminoaromatica
KEGG pathway tmz00525
Class: Metabolism > Biosynthesis of other secondary metabolites
